Glyoxylate cycle in Neisseria arctica

Class: Carbohydrate metabolism. Proteins placed by automatic annotation (unreviewed entries).

Sub-pathway: (S)-malate from isocitrate
Step 2 of 2: malate synthase (EC 2.3.3.9). Genes: glcB (PL75_02385, A0A0J1C574)
  glyoxylate + acetyl-CoA + H2O = (S)-malate + CoA + H(+) [RHEA:18181]
